Butanoate metabolism in Virgibacillus pantothenticus

Class: Lipid metabolism. Proteins placed by automatic annotation (unreviewed entries).

Other members. Genes: AFK71_07600 (A0A0L0QS76)
